Organism: Desulfuromusa kysingii. Proteins placed by automatic annotation (unreviewed entries).

Sub-pathway: L-homocysteine from S-adenosyl-L-homocysteine
Step 1 of 1: adenosylhomocysteinase (EC 3.13.2.1). Genes: ahcY (SAMN05660420_01117, A0A1H3Y733)
  S-adenosyl-L-homocysteine + H2O = L-homocysteine + adenosine [RHEA:21708]

Pathway: L-homocysteine biosynthesis (amino-acid biosynthesis) in Desulfuromusa kysingii.
